A KEGG organism pathway
Organism: Microbulbifer spongiae (Prokaryotes > Bacteria > other Gammaproteobacteria > Microbulbifer)
Projected from a reference pathway through KEGG orthologs, so not all of it need apply to this organism.
Only part of this genome's gene assignments is listed here.

Reactions
- Glycerol => sn-Glycerol 3-phosphate. ATP + Glycerol <=> ADP + sn-Glycerol 3-phosphate (R00847, EC 2.7.1.30). Catalysed by glycerol kinase: glpK (M8T91_12255).
- 1,2-Diacyl-sn-glycerol => Phosphatidate. ATP + 1,2-Diacyl-sn-glycerol <=> ADP + Phosphatidate (R02240, EC 2.7.1.107). Catalysed by diacylglycerol kinase (ATP): M8T91_01835.
- Acyl-[acyl-carrier protein] => Acyl phosphate. Acyl-[acyl-carrier protein] + Orthophosphate <=> Acyl phosphate + Acyl-carrier protein (R12240, EC 2.3.1.274). Catalysed by phosphate acyltransferase: plsX (M8T91_11295).

The pathway described above: Glycerolipid metabolism - Microbulbifer spongiae
KEGG pathway mspn00561
Class: Metabolism > Lipid metabolism
